Carbohydrate-active enzymes of one genome, by CAZy family (locus or protein name [GenBank protein]).
Glycoside Hydrolases (GH) in 46 proteins; GlycosylTransferases (GT) in 17 proteins; Carbohydrate Esterases (CE) in 3 proteins; Auxiliary Activitys (AA) in 1 proteins; Carbohydrate-Binding Modules (CBM) in 10 proteins

GH1 (9): LMM7_0333 (BglB) [AEH91339.1]; LMM7_0604 (BglA) [AEH91610.1]; LMM7_0398 (BglA) [AEH91404.1]; LMM7_0018 [AEH91024.1]; LMM7_2880 (BglA) [AEH93885.1]; LMM7_0954 (BglA) [AEH91959.1]; LMM7_0301 (BglA) [AEH91307.1]; LMM7_0293 (AscB) [AEH91299.1]; LMM7_0349 (BglB) [AEH91355.1]
GH3 (2): LMM7_2901 (BglX) [AEH93906.1]; LMM7_1816 (BglX) [AEH92821.1]
GH4 (2): LMM7_0551 (ChbF) [AEH91557.1]; LMM7_0566 (ChbF) [AEH91572.1]
GH13 (7): LMM7_0205 (TreC) [AEH91211.1]; LMM7_0288 [AEH91294.1]; LMM7_2961 (YcjM) [AEH93966.1]; LMM7_2846 [AEH93851.1]; LMM7_1337 (TreC) [AEH92342.1]; LMM7_0893 (TreC) [AEH91898.1]; LMM7_0287 [AEH91293.1]
GH18 (1): LMM7_1976 (ChiA) [AEH92981.1]
GH18+CBM5 (1): LMM7_0142 (ChiB) [AEH91148.1]
GH23 (1): LMM7_0752 (Mltb/slT) [AEH91757.1]
GH31 (2): LMM7_0204 (YicI) [AEH91210.1]; LMM7_0203 (YicI) [AEH91209.1]
GH31+CBM35 (1): LMM7_2488 [AEH93493.1]
GH31+CBM35+CBM35+CBM61 (1): LMM7_2486 [AEH93491.1]
GH38 (5): LMM7_2845 [AEH93850.1]; LMM7_0427 [AEH91433.1]; LMM7_2102 [AEH93107.1]; LMM7_2103 [AEH93108.1]; LMM7_0452 [AEH91458.1]
GH65 (2): LMM7_2954 (YcjT) [AEH93959.1]; LMM7_2223 (MapA) [AEH93228.1]
GH73 (5): LMM7_1219 [AEH92224.1]; LMM7_2637 [AEH93642.1]; LMM7_1104 [AEH92109.1]; LMM7_2305 (FlgJ) [AEH93310.1]; LMM7_1218 [AEH92223.1]
GH73+CBM50+CBM50+CBM50+CBM50 (1): LMM7_2800 [AEH93805.1]
GH94 (1): LMM7_1815 [AEH92820.1]
GH125 (1): LMM7_2101 [AEH93106.1]
GH130 (1): LMM7_0895 [AEH91900.1]
GH170 (1): LMM7_1808 [AEH92813.1]
GHnc (1): LMM7_1293 [AEH92298.1]
GT2 (5): LMM7_1112 [AEH92117.1]; LMM7_0558 (PgdC) [AEH91564.1]; LMM7_0723 (GmaR) [AEH91728.1]; LMM7_1105 [AEH92110.1]; LMM7_1109 [AEH92114.1]
GT4 (2): LMM7_2597 [AEH93602.1]; LMM7_2596 (CpoA) [AEH93601.1]
GT26 (1): LMM7_2563 (TagA) [AEH93568.1]
GT28 (1): LMM7_2121 (MurG) [AEH93126.1]
GT51 (2): LMM7_1985 (PbpA) [AEH92990.1]; LMM7_2331 [AEH93336.1]
GT108 (1): LMM7_0894 [AEH91899.1]
GT119 (5): LMM7_1098 [AEH92103.1]; LMM7_2797 [AEH93802.1]; LMM7_2467 (RodA) [AEH93472.1]; LMM7_2468 (RodA) [AEH93473.1]; LMM7_2796 (RodA) [AEH93801.1]
CE4 (1): LMM7_0439 (PgdA) [AEH91445.1]
CE9 (2): LMM7_2210 (NagA) [AEH93215.1]; LMM7_0992 (NagA) [AEH91997.1]
AA10+CBM5+CBM5 (1): LMM7_2510 [AEH93515.1]
CBM34+GH13 (1): LMM7_2228 (MalZ) [AEH93233.1]
CBM50 (1): LMM7_0913 [AEH91918.1]
CBM50+CBM50 (2): LMM7_0612 (IaP) [AEH91618.1]; LMM7_2564 [AEH93569.1]

Together, these records describe Listeria monocytogenes M7.